16S rRNA modification in Mesorhizobium japonicum MAFF 303099

Genome GCF_000009625.1 (Alphaproteobacteria); 12 of 16 orthologous groups present.

- RsmA, 16S rRNA A1518 and A1519 N6-dimethyltransferase RsmA/KsgA/DIM1 (COG0030; EC 2.1.1.182): MAFF_RS31985 (WP_010915178.1, 279 aa)
  adenosine(1518)/adenosine(1519) in 16S rRNA + 4 S-adenosyl-L-methionine = N(6)-dimethyladenosine(1518)/N(6)-dimethyladenosine(1519) in 16S rRNA + 4 S-adenosyl-L-homocysteine + 4 H(+)
- RsmB, 16S rRNA C967 or C1407 C5-methylase, RsmB/RsmF family (COG0144; EC 2.1.1.176): MAFF_RS17070 (WP_010912181.1, 462 aa), MAFF_RS28325 (WP_010914442.1, 429 aa)
  cytidine(967) in 16S rRNA + S-adenosyl-L-methionine = 5-methylcytidine(967) in 16S rRNA + S-adenosyl-L-homocysteine + H(+)
- RsmC, 16S rRNA G1207 or 23S rRNA G1835 methylase RsmC/RlmG (COG2813; EC 2.1.1.172;EC 2.1.1.174): MAFF_RS22790 (WP_010913328.1, 336 aa)
  guanosine(1207) in 16S rRNA + S-adenosyl-L-methionine = N(2)-methylguanosine(1207) in 16S rRNA + S-adenosyl-L-homocysteine + H(+); guanosine(1835) in 23S rRNA + S-adenosyl-L-methionine = N(2)-methylguanosine(1835) in 23S rRNA + S-adenosyl-L-homocysteine + H(+)
- RsmD, 16S rRNA G966 N2-methylase RsmD (COG0742; EC 2.1.1.171): MAFF_RS33550 (WP_010915476.1, 184 aa)
  guanosine(966) in 16S rRNA + S-adenosyl-L-methionine = N(2)-methylguanosine(966) in 16S rRNA + S-adenosyl-L-homocysteine + H(+)
- RsmE, 16S rRNA U1498 N3-methylase RsmE (COG1385; EC 2.1.1.193): MAFF_RS28185 (WP_010914412.1, 244 aa)
  uridine(1498) in 16S rRNA + S-adenosyl-L-methionine = N(3)-methyluridine(1498) in 16S rRNA + S-adenosyl-L-homocysteine + H(+)
- RsmG, 16S rRNA G527 N7-methylase RsmG (COG0357; EC 2.1.1.170): MAFF_RS18495 (WP_010912470.1, 210 aa)
  guanosine(527) in 16S rRNA + S-adenosyl-L-methionine = N(7)-methylguanosine(527) in 16S rRNA + S-adenosyl-L-homocysteine
- RmsH, 16S rRNA C1402 N4-methylase RsmH (COG0275; EC 2.1.1.199): MAFF_RS07370 (WP_010910262.1, 338 aa)
  cytidine(1402) in 16S rRNA + S-adenosyl-L-methionine = N(4)-methylcytidine(1402) in 16S rRNA + S-adenosyl-L-homocysteine + H(+)
- RsmI, 16S rRNA C1402 (ribose-2'-O) methylase RsmI (COG0313; EC 2.1.1.198): MAFF_RS19050 (WP_044548561.1, 304 aa)
  cytidine(1402) in 16S rRNA + S-adenosyl-L-methionine = 2'-O-methylcytidine(1402) in 16S rRNA + S-adenosyl-L-homocysteine + H(+)
- RimM, 16S rRNA maturation factor RimM (COG0806): MAFF_RS17760 (WP_010912322.1, 199 aa)
- RsuA, 16S rRNA U516 or 23S rRNA U2605 pseudouridylate synthase RsuA (COG1187; EC 5.4.99.19): MAFF_RS09705 (WP_010910723.1, 250 aa), MAFF_RS33545 (WP_044551679.1, 703 aa)
  uridine(516) in 16S rRNA = pseudouridine(516) in 16S rRNA
- YbeY, 16S rRNA maturation RNase YbeY (COG0319): MAFF_RS22700 (WP_010913309.1, 166 aa)
- RlmE, 16S rRNA U1369 methylase RlmE/FtsJ (COG0293): MAFF_RS33925 (WP_010915549.1, 265 aa)
Not found in this genome: IMP4 (COG2136), Nop10 (COG2260), Tsr3 (COG2042), GAR1 (COG3277)
